MapMan bin: Vesicle trafficking > Golgi-ER retrograde trafficking > Coat protein I (COPI) coatomer machinery > coat protein complex > cargo adaptor F-subcomplex > subunit beta
Species: Micromonas commoda
Database: MapMan bin assignment (PLAZA 5.0)
Identifier: 22.2.1.1.4.1
Parent bin: Vesicle trafficking > Golgi-ER retrograde trafficking > Coat protein I (COPI) coatomer machinery > coat protein complex > cargo adaptor F-subcomplex

Genes assigned to this bin (1):
- MCO07G642
